A KEGG organism pathway
Organism: Otolemur garnettii (small-eared galago) (Eukaryotes > Animals > Mammals > Primates)
Genes are placed on KEGG's reference pathway by orthology. The organism may not use every step.

[Interactions and regulation (reference wiring, genes placed by orthology)]
ATP is linked to RHOA (relation type not given).
RHOA indirectly activates CFL1/CFL2.
Potassium cation is linked to the complex of CASP1 + NLRP3 + 100949266 [PYCARD] (relation type not given).
The complex of CASP1 + NLRP3 + 100949266 [PYCARD] activates IL1B.
3',5'-Cyclic AMP is linked to MAPK14 group (MAPK14, MAPK13, MAPK11, MAPK12) and MAPK1/MAPK3 (relation type not given).
MAPK14 group activates FOS/JUN by phosphorylation.
MAPK1/MAPK3 activates FOS/JUN by phosphorylation.
SERPING1 inhibits the complex of C1R + C1S.
The complex of C1R + C1S activates the complex of 100951234 [C4] + C2.
The complex of 100951234 [C4] + C2 indirectly activates C3 and C5.
C4BPA/C4BPB inhibits 100951234 [C4].
IRF1 induces expression of IL12A/IL12B.
IRF8 induces expression of IL12A/IL12B.
TLR4 activates the complex of MYD88 + TIRAP and TICAM2.
TLR4 indirectly activates MAPK1/MAPK3 and GNAI3/GNAI1/GNAI2 by phosphorylation.
TICAM2 activates TICAM1.
TICAM1 indirectly activates IRF3.
GNAI3/GNAI1/GNAI2 indirectly activates MAPK14 group, MAPK9/MAPK10/MAPK8 and MAPK1/MAPK3 by phosphorylation.
MAPK9/MAPK10/MAPK8 activates FOS/JUN by phosphorylation.
MYD88 activates the complex of IRAK1 + IRAK4.
The complex of IRAK1 + IRAK4 activates TRAF6.
TRAF6 indirectly activates MAPK14 group and MAPK9/MAPK10/MAPK8 by phosphorylation.
TRAF6 indirectly activates NFKB1/RELA.
NOD1 indirectly activates IL1A/IL1B.
IL1A/IL1B indirectly activates NOS2.

[Genes]
C1R (100946113): complement C1r subcomponent [K01330; EC 3.4.21.41]
C1S (100952754): complement C1s subcomponent [K01331; EC 3.4.21.42]
C2 (100948920): complement C2 isoform X1 [K01332; EC 3.4.21.43]
CASP1 (100954360): caspase-1 [K01370; EC 3.4.22.36]
CALM3 (100941613): calmodulin-3 [K02183]
100942721: calmodulin-like [K02183]
CALM2 (100946498): calmodulin-2 [K02183]
CALM1 (100948288): calmodulin-1 [K02183]
100952803: calmodulin-like [K02183]
100956147: calmodulin-like [K02183]
CALML4 (100964319): calmodulin-like protein 4 isoform X1 [K02183]
CALML5 (100966114): calmodulin-like protein 5 [K02183]
CALML6 (105887316): calmodulin-like protein 6 [K02183]
CASP3 (100961435): caspase-3 [K02187; EC 3.4.22.56]
NFKB1 (100951061): nuclear factor NF-kappa-B p105 subunit isoform X1 [K02580]
TNF (100963613): tumor necrosis factor [K03156]
TRAF6 (100945817): TNF receptor-associated factor 6 [K03175; EC 2.3.2.27]
100951234: complement C4-A [K03989]
C3 (100946120): complement C3 [K03990]
C5 (100961815): complement C5 isoform X1 [K03994]
SERPING1 (100951100): plasma protease C1 inhibitor [K04001]
C4BPA (100949139): complement component 4 binding protein alpha [K04002]
C4BPB (100949459): complement component 4 binding protein beta [K04003]
MAPK1 (100951533): mitogen-activated protein kinase 1 [K04371; EC 2.7.11.24]
MAPK3 (100957343): mitogen-activated protein kinase 3 [K04371; EC 2.7.11.24]
FOS (100953435): proto-oncogene c-Fos [K04379]
IL1A (100961897): interleukin-1 alpha [K04383]
CD14 (100958429): monocyte differentiation antigen CD14 [K04391]
CASP7 (100942180): caspase-7 [K04397; EC 3.4.22.60]
MAPK9 (100957169): mitogen-activated protein kinase 9 isoform X1 [K04440; EC 2.7.11.24]
MAPK10 (100960275): mitogen-activated protein kinase 10 isoform X1 [K04440; EC 2.7.11.24]
MAPK8 (100967053): mitogen-activated protein kinase 8 isoform X1 [K04440; EC 2.7.11.24]
MAPK14 (100956269): mitogen-activated protein kinase 14 isoform X1 [K04441; EC 2.7.11.24]
MAPK13 (100957118): mitogen-activated protein kinase 13 [K04441; EC 2.7.11.24]
MAPK11 (100963993): mitogen-activated protein kinase 11 isoform X2 [K04441; EC 2.7.11.24]
MAPK12 (100964304): mitogen-activated protein kinase 12 [K04441; EC 2.7.11.24]
JUN (100965098): transcription factor AP-1 [K04448]
RHOA (100954771): transforming protein RhoA [K04513]
IL1B (100944877): interleukin-1 beta [K04519]
GNAI3 (100945007): guanine nucleotide-binding protein G(k) subunit alpha [K04630]
GNAI1 (100962000): guanine nucleotide-binding protein G(i) subunit alpha-1 isoform X2 [K04630]
GNAI2 (100962114): guanine nucleotide-binding protein G(i) subunit alpha-2 [K04630]
MYD88 (100948454): myeloid differentiation primary response protein MyD88 [K04729]
IRAK1 (100951843): interleukin-1 receptor-associated kinase 1 [K04730; EC 2.7.11.1]
IRAK4 (100956612): interleukin-1 receptor-associated kinase 4 isoform X1 [K04733; EC 2.7.11.1]
RELA (100957990): transcription factor p65 isoform X3 [K04735]
LY96 (100966407): lymphocyte antigen 96 isoform X1 [K05400]
TIRAP (100956619): toll/interleukin-1 receptor domain-containing adapter protein [K05403]
IL6 (100949231): LOW QUALITY PROTEIN: interleukin-6 [K05405]
IL12A (100959043): LOW QUALITY PROTEIN: interleukin-12 subunit alpha [K05406]
TICAM2 (105886305): TIR domain-containing adapter molecule 2 [K05409]
IRF3 (100943304): interferon regulatory factor 3 isoform X2 [K05411]
IL12B (100962204): interleukin-12 subunit beta [K05425]
IL23A (100943872): interleukin-23 subunit alpha [K05426]
IL10 (100966466): interleukin-10 [K05443]
100951772: C-X-C motif chemokine 5/6 [K05506]
ITGB1 (100955745): integrin beta-1 isoform X1 [K05719]
CFL1 (100960940): cofilin-1 [K05765]
CFL2 (100962991): cofilin-2 [K05765]
TICAM1 (100961846): TIR domain-containing adapter molecule 1 [K05842]
ITGAM (100950220): integrin alpha-M isoform X1 [K06461]
ITGB2 (100944658): LOW QUALITY PROTEIN: integrin beta-2 [K06464]
100965552: LOW QUALITY PROTEIN: integrin beta-2-like [K06464]
ITGA5 (100951353): integrin alpha-5 isoform X1 [K06484]
NOD1 (100956266): nucleotide-binding oligomerization domain-containing protein 1 [K08727]
IRF1 (100956015): interferon regulatory factor 1 [K09444]
CXCL8 (111725388): interleukin-8 [K10030]
100956238: pulmonary surfactant-associated protein A-like isoform X1 [K10067]
IRF8 (100954050): interferon regulatory factor 8 [K10155]
TLR4 (100956359): toll-like receptor 4 [K10160]
100949266: apoptosis-associated speck-like protein containing a CARD [K12799]
NLRP3 (100945442): NACHT, LRR and PYD domains-containing protein 3 isoform X1 [K12800]
NOS2 (100958618): LOW QUALITY PROTEIN: nitric oxide synthase, inducible [K13241; EC 1.14.13.39]

Name of this pathway: Pertussis - Otolemur garnettii (small-eared galago)
KEGG pathway oga05133
Class: Human Diseases > Infectious disease: bacterial

Pertussis, also known as whooping cough, is an acute respiratory infectious disease caused by a bacteria called Bordetella Pertussis. The characteristic symptoms are paroxysmal cough, inspiratory wheezing and post-tussive vomiting. Following the inhalation of respiratory secretions from an infected individual, bacteria enter the upper respiratory tract and adhere to epithelial cells. Several adhesion factors have been implicated: the filamentous hemagglutinin (FHA), fimbriae, and pertactin (Prn). Pertussis toxin (Ptx) and adenylate cyclase toxin (ACT) have been identified so far as major protein toxins of B. pertussis. PTX is a hexameric AB5-type exotoxin. Catalytic A subunit catalyzes the ADP-ribosylation of the Gi subunits of the heterotrimeric G protein, then inhibits multiple downstream pathways. ACT is able to penetrate the cytoplasmic membrane of host cells and becomes activated through the cleavage and the binding of calmodulin (CaM). Activated ACT converts ATP to cyclic AMP and subverts cellular signaling pathways.
